# C1QTNF9
Organism: Equus caballus

Receptors in cell-cell communication lists:
1. ADIPOR1: listed by ConnectomeDB2025; inferred from the human pair; PMID 21836066